One subsystem of EMBL GEMs Desulfobulbus mediterraneus DSM 13871, a genome-scale metabolic model of Desulfobulbus mediterraneus DSM 13871: 12 reactions and 13 genes.
The model file names no subsystems; reactions are grouped by the subsystem or pathway that their identifiers have in BiGG, VMH, KEGG or MetaCyc, so a group may be only a fragment of its pathway.

1. Aspartate kinase, EC 2.7.2.4
   L-Aspartate + ATP ⇌ 4-Phospho-L-aspartate + ADP  (cytosol)
   Genes: WP_028584514.1 or WP_028585318.1

2. Aspartate-semialdehyde dehydrogenase, EC 1.2.1.11
   L-Aspartate 4-semialdehyde + Nicotinamide adenine dinucleotide phosphate + Phosphate ⇌ 4-Phospho-L-aspartate + H+ + Nicotinamide adenine dinucleotide phosphate - reduced  (cytosol)
   Genes: WP_028585585.1

3. L-allo-threonine dehydrogenase, EC 1.1.1.381
   L-Allo-threonine + Nicotinamide adenine dinucleotide phosphate ⇌ L-2-Amino-3-oxobutanoate + H+ + Nicotinamide adenine dinucleotide phosphate - reduced  (cytosol)
   Genes: WP_028583821.1

4. Homoserine dehydrogenase (NADPH), EC 1.1.1.3
   L-Homoserine + Nicotinamide adenine dinucleotide phosphate ⇌ L-Aspartate 4-semialdehyde + H+ + Nicotinamide adenine dinucleotide phosphate - reduced  (cytosol)
   Genes: WP_028585318.1 or WP_028585378.1

5. Dihydrodipicolinate synthase
   L-Aspartate 4-semialdehyde + Pyruvate → 2,3-Dihydrodipicolinate + H+ + 2 H2O  (cytosol)
   Genes: WP_028584216.1

6. Dihydrodipicolinate reductase (NADPH), EC 1.3.1.26
   2,3-Dihydrodipicolinate + H+ + Nicotinamide adenine dinucleotide phosphate - reduced → Nicotinamide adenine dinucleotide phosphate + 2,3,4,5-Tetrahydrodipicolinate  (cytosol)
   Genes: WP_028584217.1

7. Tetrahydrodipicolinate succinylase, EC 2.3.1.117
   H2O + Succinyl-CoA + 2,3,4,5-Tetrahydrodipicolinate → Coenzyme A + N-Succinyl-2-L-amino-6-oxoheptanedioate  (cytosol)
   Genes: WP_028585071.1

8. Succinyldiaminopimelate transaminase, EC 2.6.1.17
   2-Oxoglutarate + N-Succinyl-LL-2,6-diaminoheptanedioate ⇌ L-Glutamate + N-Succinyl-2-L-amino-6-oxoheptanedioate  (cytosol)

9. Succinyl-diaminopimelate desuccinylase, EC 3.5.1.18
   H2O + N-Succinyl-LL-2,6-diaminoheptanedioate → LL-2,6-Diaminoheptanedioate + Succinate  (cytosol)
   Genes: WP_028585816.1

10. Diaminopimelate epimerase, EC 5.1.1.7
   LL-2,6-Diaminoheptanedioate ⇌ Meso-2,6-Diaminoheptanedioate  (cytosol)
   Genes: WP_028584215.1

11. Diaminopimelate decarboxylase, EC 4.1.1.20
   Meso-2,6-Diaminoheptanedioate + H+ → CO2 + L-Lysine  (cytosol)
   Genes: WP_028584108.1 or WP_084456547.1

12. Threonine synthase, EC 4.2.3.1
   H2O + O-Phospho-L-homoserine → Phosphate + L-Threonine  (cytosol)
   Genes: WP_028585600.1

Subsystem: Threonine and Lysine Metabolism